Vesicle trafficking > post-Golgi trafficking > clathrin coated vesicle (CCV) machinery > CCV accessory factor activities > clathrin uncoating protein (AUL)
Capsicum annuum, MapMan bin assignment (PLAZA 5.0)

Identifier: 22.3.1.8.4
Parent bin: Vesicle trafficking > post-Golgi trafficking > clathrin coated vesicle (CCV) machinery > CCV accessory factor activities

Genes assigned to this bin (7):
CAN.G1282.4, CAN.G1226.44, CAN.G874.49, CAN.G358.56, CAN.G1126.27, CAN.G15.21, CAN.G15.20
